Methionine biosynthesis in Morococcus cerebrosus CIP 81.93

Genome GCF_022749515.1 (Betaproteobacteria); 5 of 10 orthologous groups present.

- ThrA, Homoserine dehydrogenase (COG0460; EC 1.1.1.3): MON37_RS04345 (WP_039404694.1, 435 aa)
- MetC, Cystathionine gamma-synthase (COG0626; EC 2.5.1.48): MON37_RS01820 (WP_039406766.1, 389 aa), MON37_RS04890 (WP_039410495.1, 385 aa)
- MET2, Homoserine O-acetyltransferase (COG2021; EC 2.3.1.31): MON37_RS05790 (WP_039405918.1, 379 aa)
- MetE, Methionine synthase II (cobalamin-independent) (COG0620; EC 2.1.1.14): MON37_RS06010 (WP_039406349.1, 758 aa)
- MetK, S-adenosylmethionine synthetase (COG0192; EC 2.5.1.6): MON37_RS02105 (WP_009312787.1, 389 aa)
Not found in this genome: MetA (COG1897), MET17 (COG2873), MetH1 (COG0646), MetH2 (COG1410), MetK2 (COG1812)
